Urate degradation in Podospora anserina S mat+

Class: Purine metabolism. Proteins placed by automatic annotation (unreviewed entries).

Sub-pathway: (S)-allantoin from urate
Step 1 of 3: factor independent urate hydroxylase (EC 1.7.3.3). Genes: B2AXQ3
  urate + O2 + H2O = 5-hydroxyisourate + H2O2 [RHEA:21368]
